Organism: Camarhynchus parvulus. Proteins placed by automatic annotation (unreviewed entries).

Sub-pathway: S-methyl-5-thio-alpha-D-ribose 1-phosphate from S-methyl-5'-thioadenosine (phosphorylase route)
Step 1 of 1: S-methyl-5'-thioadenosine phosphorylase (EC 2.4.2.28). Genes: MTAP (A0A8C3MSY3)
  S-methyl-5'-thioadenosine + phosphate = 5-(methylsulfanyl)-alpha-D-ribose 1-phosphate + adenine [RHEA:11852]

Sub-pathway: L-methionine from S-methyl-5-thio-alpha-D-ribose 1-phosphate
Step 1 of 6: S-methyl-5-thioribose-1-phosphate isomerase (EC 5.3.1.23). Genes: MRI1 (A0A8C3NME2)
  5-(methylsulfanyl)-alpha-D-ribose 1-phosphate = 5-(methylsulfanyl)-D-ribulose 1-phosphate [RHEA:19989]
Step 2 of 6: methylthioribulose 1-phosphate dehydratase (EC 4.2.1.109). Genes: APIP (A0A8C3N1Z6)
  5-(methylsulfanyl)-D-ribulose 1-phosphate = 5-methylsulfanyl-2,3-dioxopentyl phosphate + H2O [RHEA:15549]
Step 3 of 6: acireductone synthase (EC 3.1.3.77). Genes: ENOPH1 (A0A8C3M9Y7)
  5-methylsulfanyl-2,3-dioxopentyl phosphate + H2O = 1,2-dihydroxy-5-(methylsulfanyl)pent-1-en-3-one + phosphate [RHEA:21700]
Step 5 of 6: acireductone dioxygenase (Fe(2+)-requiring) (EC 1.13.11.54); acireductone dioxygenase (Ni(2+)-requiring) (EC 1.13.11.53). Genes: ADI1 (A0A8C3Q4L7)
  1,2-dihydroxy-5-(methylsulfanyl)pent-1-en-3-one + O2 = 4-methylsulfanyl-2-oxobutanoate + formate + 2 H(+) [RHEA:24504]
  1,2-dihydroxy-5-(methylsulfanyl)pent-1-en-3-one + O2 = 3-(methylsulfanyl)propanoate + CO + formate + 2 H(+) [RHEA:14161]

Pathway: L-methionine biosynthesis via salvage pathway (amino-acid biosynthesis) in Camarhynchus parvulus.
